Proline degradation in Thiolapillus brandeum Hiromi 1

Genome GCF_000828615.1 (Gammaproteobacteria); 1 of 2 orthologous groups present.

- AdhE, Succinate-semialdehyde dehydrogenase (COG1012; EC 1.2.1.16): TBH_RS04775 (WP_041066019.1, 486 aa), TBH_RS05535 (WP_041066351.1, 498 aa)
  (1) succinate semialdehyde + NADP(+) + H2O = succinate + NADPH + 2 H(+). (2) succinate semialdehyde + NAD(+) + H2O = succinate + NADH + 2 H(+)
Not found in this genome: PutA (COG0506)
